One subsystem of Aeromonas_bestiarum_S6_bc6_testmultiplegenomes (TheMEMOLab/SalmonMicrobialGenomeAtlas_SMGA), a genome-scale metabolic model of Aeromonas bestiarum: 11 reactions and 16 genes.

1. N-acetylneuraminate synthase
   N-acetyl-D-mannosamine + H2O + Phosphoenolpyruvate => N-acetylneuraminate + phosphate  (cytosol)
   Genes: Aeromonas_bestiarum_S6_bc6__testmultiplegenomes.RAST.CDS.1922

2. CMP Sialic Acid Synthase
   N-acetylneuraminate + CTP => CMP-N-acetyl-beta-neuraminate(2-) + Diphosphate  (cytosol)
   Genes: Aeromonas_bestiarum_S6_bc6__testmultiplegenomes.RAST.CDS.1921

3. N-acetylgalactosamine-6-phosphate amidohydrolase
   N-Acetyl-D-galactosamine 6-phosphate + H2O => Acetate + D-galactosamine-6-phosphate  (cytosol)
   Genes: Aeromonas_bestiarum_S6_bc6__testmultiplegenomes.RAST.CDS.2165 or Aeromonas_bestiarum_S6_bc6__testmultiplegenomes.RAST.CDS.2815

4. Hexosaminidase, EC 3.2.1.52
   N,N-diacetylchitobiose + H2O <=> 2 N-acetyl-D-glucosamine  (cytosol)
   Genes: Aeromonas_bestiarum_S6_bc6__testmultiplegenomes.RAST.CDS.248 or Aeromonas_bestiarum_S6_bc6__testmultiplegenomes.RAST.CDS.2162 or Aeromonas_bestiarum_S6_bc6__testmultiplegenomes.RAST.CDS.249

5. N-Acetylglucosamine Kinase, EC 2.7.1.59
   N-acetyl-D-glucosamine + ATP => N-acetyl-D-glucosamine 6-phosphate(2-) + ADP + H+  (cytosol)
   Genes: Aeromonas_bestiarum_S6_bc6__testmultiplegenomes.RAST.CDS.210

6. N-Acetylglucosamine-6-Phosphate Deacetylase, EC 3.5.1.25
   N-acetyl-D-glucosamine 6-phosphate(2-) + H2O => Acetate + D-Glucosamine 6-phosphate  (cytosol)
   Genes: Aeromonas_bestiarum_S6_bc6__testmultiplegenomes.RAST.CDS.2165 or Aeromonas_bestiarum_S6_bc6__testmultiplegenomes.RAST.CDS.2815

7. Glucosamine-6-Phosphate Deaminase, EC 3.5.99.6
   D-Glucosamine 6-phosphate + H2O => D-Fructose 6-phosphate + Ammonium  (cytosol)
   Genes: Aeromonas_bestiarum_S6_bc6__testmultiplegenomes.RAST.CDS.2164

8. Glutamine-Fructose-6-Phosphate Transaminase, EC 2.6.1.16
   D-Fructose 6-phosphate + L-glutamine => D-Glucosamine 6-phosphate + L-glutamate  (cytosol)
   Genes: Aeromonas_bestiarum_S6_bc6__testmultiplegenomes.RAST.CDS.3620

9. UDP-N-Acetylglucosamine Diphosphorylase, EC 2.7.7.23
   N-Acetyl-D-glucosamine 1-phosphate + H+ + UTP => Diphosphate + UDP-N-acetyl-alpha-D-glucosamine(2-)  (cytosol)
   Genes: Aeromonas_bestiarum_S6_bc6__testmultiplegenomes.RAST.CDS.3626 and Aeromonas_bestiarum_S6_bc6__testmultiplegenomes.RAST.CDS.3626

10. UDP-N-acetylglucosamine acyltransferase, EC 2.3.1.129
   (R)-3-Hydroxytetradecanoyl-[acyl-carrier protein] + UDP-N-acetyl-alpha-D-glucosamine(2-) <=> acyl carrier protein + UDP-3-O-(3-hydroxytetradecanoyl)-N-acetylglucosamine  (cytosol)
   Genes: Aeromonas_bestiarum_S6_bc6__testmultiplegenomes.RAST.CDS.139 or (Aeromonas_bestiarum_S6_bc6__testmultiplegenomes.RAST.CDS.4567 or Aeromonas_bestiarum_S6_bc6__testmultiplegenomes.RAST.CDS.1280 or Aeromonas_bestiarum_S6_bc6__testmultiplegenomes.RAST.CDS.4568)

11. UDP-N-acetylglucosamine 1-carboxyvinyltransferase (EC 2.5.1.7)
   Phosphoenolpyruvate + UDP-N-acetyl-alpha-D-glucosamine(2-) <=> phosphate + UDP-N-acetyl-3-O-(1-carboxyvinyl)-D-glucosamine  (cytosol)
   Genes: Aeromonas_bestiarum_S6_bc6__testmultiplegenomes.RAST.CDS.3265

Subsystem: Aminosugar metabolism